Pathway: Glycolysis / Gluconeogenesis - Streptococcus anginosus SA1
KEGG pathway sans00010
Organism: Streptococcus anginosus SA1 (Prokaryotes > Bacteria > Bacilli > Streptococcus)
Genes are placed on KEGG's reference pathway by orthology. The organism may not use every step.
Class: Metabolism > Carbohydrate metabolism

Glycolysis is the process of converting glucose into pyruvate and generating small amounts of ATP (energy) and NADH (reducing power). It is a central pathway that produces important precursor metabolites: six-carbon compounds of glucose-6P and fructose-6P and three-carbon compounds of glycerone-P, glyceraldehyde-3P, glycerate-3P, phosphoenolpyruvate, and pyruvate. Acetyl-CoA, another important precursor metabolite, is produced by oxidative decarboxylation of pyruvate. When the enzyme genes of this pathway are examined in completely sequenced genomes, the reaction steps of three-carbon compounds from glycerone-P to pyruvate form a conserved core module, which is found in almost all organisms and which sometimes contains operon structures in bacterial genomes. Gluconeogenesis is a synthesis pathway of glucose from noncarbohydrate precursors. It is essentially a reversal of glycolysis with minor variations of alternative paths.

Glycolysis (Embden-Meyerhof pathway), glucose => pyruvate (module M00001, complete in this genome):
(1) alpha-D-Glucose => alpha-D-Glucose 6-phosphate. ATP + alpha-D-Glucose <=> ADP + alpha-D-Glucose 6-phosphate (R01786, EC 2.7.1.2). Catalysed by glucokinase: DK43_05065.
(2) alpha-D-Glucose 6-phosphate <=> D-Fructose 6-phosphate (R13199, EC 5.3.1.9). Catalysed by glucose-6-phosphate isomerase: pgi (DK43_01220).
(3) D-Fructose 6-phosphate => D-Fructose 1,6-bisphosphate. ATP + D-Fructose 6-phosphate <=> ADP + D-Fructose 1,6-bisphosphate (R00756, EC 2.7.1.11). Catalysed by 6-phosphofructokinase 1: DK43_04410.
(4) D-Fructose 1,6-bisphosphate <=> Glycerone phosphate + D-Glyceraldehyde 3-phosphate (R01068, EC 4.1.2.13). Catalysed by fructose-bisphosphate aldolase, class II: DK43_08445.
(5) Glycerone phosphate <=> D-Glyceraldehyde 3-phosphate. D-Glyceraldehyde 3-phosphate <=> Glycerone phosphate (R01015, EC 5.3.1.1). Catalysed by triosephosphate isomerase (TIM): DK43_00165, DK43_03565.
(6) D-Glyceraldehyde 3-phosphate <=> 3-Phospho-D-glyceroyl phosphate. D-Glyceraldehyde 3-phosphate + Orthophosphate + NAD+ <=> 3-Phospho-D-glyceroyl phosphate + NADH + H+ (R01061, EC 1.2.1.12). Catalysed by glyceraldehyde 3-phosphate dehydrogenase (phosphorylating): DK43_01350.
(7) 3-Phospho-D-glyceroyl phosphate <=> 3-Phospho-D-glycerate. ATP + 3-Phospho-D-glycerate <=> ADP + 3-Phospho-D-glyceroyl phosphate (R01512, EC 2.7.2.3). Catalysed by phosphoglycerate kinase: DK43_09170.
(8) 3-Phospho-D-glycerate <=> 2-Phospho-D-glycerate. 2-Phospho-D-glycerate <=> 3-Phospho-D-glycerate (R01518, EC 5.4.2.11). Catalysed by 2,3-bisphosphoglycerate-dependent phosphoglycerate mutase: DK43_03080.
(9) 2-Phospho-D-glycerate <=> Phosphoenolpyruvate. 2-Phospho-D-glycerate <=> Phosphoenolpyruvate + H2O (R00658, EC 4.2.1.11). Catalysed by enolase 1/2/3: DK43_05290.
(10) Phosphoenolpyruvate => Pyruvate. ATP + Pyruvate <=> ADP + Phosphoenolpyruvate (R00200, EC 2.7.1.40). Catalysed by pyruvate kinase: DK43_04415.

Gluconeogenesis, oxaloacetate => fructose-6P (module M00003, complete in this genome):
(1) Oxaloacetate => Phosphoenolpyruvate. ATP + Oxaloacetate <=> ADP + Phosphoenolpyruvate + CO2 (R00341, EC 4.1.1.49). Catalysed by phosphoenolpyruvate carboxykinase (ATP): DK43_07920.
(2) Phosphoenolpyruvate <=> 2-Phospho-D-glycerate. Reaction R00658 (DK43_05290), as in step 9 of module M00001.
(3) 2-Phospho-D-glycerate <=> 3-Phospho-D-glycerate. Reaction R01518 (DK43_03080), as in step 8 of module M00001.
(4) 3-Phospho-D-glycerate <=> 3-Phospho-D-glyceroyl phosphate. Reaction R01512 (DK43_09170), as in step 7 of module M00001.
(5) 3-Phospho-D-glyceroyl phosphate <=> D-Glyceraldehyde 3-phosphate. Reaction R01061 (DK43_01350), as in step 6 of module M00001.
(6) D-Glyceraldehyde 3-phosphate <=> Glycerone phosphate. Reaction R01015 (DK43_00165, DK43_03565), as in step 5 of module M00001.
(7) Glycerone phosphate + D-Glyceraldehyde 3-phosphate <=> D-Fructose 1,6-bisphosphate. Reaction R01068 (DK43_08445), as in step 4 of module M00001.
(8) D-Fructose 1,6-bisphosphate => D-Fructose 6-phosphate. D-Fructose 1,6-bisphosphate + H2O <=> D-Fructose 6-phosphate + Orthophosphate (R00762, EC 3.1.3.11). Catalysed by fructose-1,6-bisphosphatase III: DK43_06390.

Pyruvate oxidation, pyruvate => acetyl-CoA (module M00307, complete in this genome):
(1) Pyruvate + Thiamin diphosphate => 2-(alpha-Hydroxyethyl)thiamine diphosphate. Pyruvate + Thiamin diphosphate <=> 2-(alpha-Hydroxyethyl)thiamine diphosphate + CO2 (R00014, EC 1.2.4.1). Catalysed by pyruvate dehydrogenase E1 component subunit alpha: DK43_05520; pyruvate dehydrogenase E1 component subunit beta: DK43_05525.
(2) 2-(alpha-Hydroxyethyl)thiamine diphosphate + Enzyme N6-(lipoyl)lysine <=> [Dihydrolipoyllysine-residue acetyltransferase] S-acetyldihydrolipoyllysine + Thiamin diphosphate (R03270, EC 1.2.4.1). Catalysed by pyruvate dehydrogenase E1 component subunit alpha: DK43_05520; pyruvate dehydrogenase E1 component subunit beta: DK43_05525.
(3) [Dihydrolipoyllysine-residue acetyltransferase] S-acetyldihydrolipoyllysine <=> Acetyl-CoA + Enzyme N6-(dihydrolipoyl)lysine. Acetyl-CoA + Enzyme N6-(dihydrolipoyl)lysine <=> CoA + [Dihydrolipoyllysine-residue acetyltransferase] S-acetyldihydrolipoyllysine (R02569, EC 2.3.1.12). Catalysed by pyruvate dehydrogenase E2 component (dihydrolipoyllysine-residue acetyltransferase): DK43_05530.
  Alternative to steps 1-3: Pyruvate => Acetyl-CoA. Pyruvate + CoA + NAD+ <=> Acetyl-CoA + CO2 + NADH + H+ (R00209, EC 1.2.1.104). Catalysed by pyruvate dehydrogenase E1 component subunit alpha: DK43_05520; pyruvate dehydrogenase E1 component subunit beta: DK43_05525; dihydrolipoyl dehydrogenase: DK43_05535; pyruvate dehydrogenase E2 component (dihydrolipoyllysine-residue acetyltransferase): DK43_05530.
(4) Enzyme N6-(dihydrolipoyl)lysine <=> Enzyme N6-(lipoyl)lysine. Enzyme N6-(dihydrolipoyl)lysine + NAD+ <=> Enzyme N6-(lipoyl)lysine + NADH + H+ (R07618, EC 1.8.1.4). Catalysed by dihydrolipoyl dehydrogenase: DK43_05535.

Further reactions:
  alpha-D-Glucose <=> beta-D-Glucose (R01602, EC 5.1.3.3). Catalysed by aldose 1-epimerase: DK43_09750.
  beta-D-Glucose => beta-D-Glucose 6-phosphate. ATP + beta-D-Glucose <=> ADP + beta-D-Glucose 6-phosphate (R01600, EC 2.7.1.2). Catalysed by glucokinase: DK43_05065.
  alpha-D-Glucose 6-phosphate <=> beta-D-Glucose 6-phosphate (R02739, EC 5.3.1.9). Catalysed by glucose-6-phosphate isomerase: pgi.
  alpha-D-Glucose 6-phosphate <=> beta-D-Fructose 6-phosphate (R02740, EC 5.3.1.9). Catalysed by glucose-6-phosphate isomerase: pgi.
  Pyruvate <=> Phosphoenolpyruvate. ATP + Pyruvate + Orthophosphate <=> AMP + Phosphoenolpyruvate + Diphosphate (R00206, EC 2.7.9.1). Catalysed by pyruvate, orthophosphate dikinase: DK43_06405.
  (S)-Lactate <=> Pyruvate. (S)-Lactate + NAD+ <=> Pyruvate + NADH + H+ (R00703, EC 1.1.1.27). Catalysed by L-lactate dehydrogenase: DK43_03650, DK43_05400.
  Ethanol <=> Acetaldehyde. Ethanol + NAD+ <=> Acetaldehyde + NADH + H+ (R00754, EC 1.1.1.1). Catalysed by acetaldehyde dehydrogenase / alcohol dehydrogenase: DK43_09700.
  D-Glucose 1-phosphate <=> alpha-D-Glucose 6-phosphate (R00959, EC 5.4.2.2). Catalysed by phosphoglucomutase: DK43_04230, DK43_04605.
  Salicin 6-phosphate => beta-D-Glucose 6-phosphate. Salicin 6-phosphate + H2O <=> Salicyl alcohol + beta-D-Glucose 6-phosphate (R05134, EC 3.2.1.86). Catalysed by 6-phospho-beta-glucosidase: DK43_01555, DK43_01605, DK43_02275, DK43_07330.
  Arbutin 6-phosphate => beta-D-Glucose 6-phosphate. Arbutin 6-phosphate + H2O <=> Hydroquinone + beta-D-Glucose 6-phosphate (R05133, EC 3.2.1.86). Catalysed by 6-phospho-beta-glucosidase: DK43_01555, DK43_01605, DK43_02275, DK43_07330.

Compounds on the reference map, across all species:
Pyruvate; Acetyl-CoA; D-Glucose; Acetate; Oxaloacetate; Thiamin diphosphate; Phosphoenolpyruvate; Acetaldehyde; D-Fructose 6-phosphate; D-Glucose 1-phosphate; Glycerone phosphate; D-Glyceraldehyde 3-phosphate; (S)-Lactate; 3-Phospho-D-glycerate; beta-D-Glucose; 3-Phospho-D-glyceroyl phosphate; alpha-D-Glucose; D-Fructose 1,6-bisphosphate; Ethanol; 2-Phospho-D-glycerate; alpha-D-Glucose 6-phosphate; 2,3-Bisphospho-D-glycerate; beta-D-Glucose 6-phosphate; Salicin; 2-(alpha-Hydroxyethyl)thiamine diphosphate; Arbutin; Arbutin 6-phosphate; Salicin 6-phosphate; Enzyme N6-(lipoyl)lysine; Enzyme N6-(dihydrolipoyl)lysine; [Dihydrolipoyllysine-residue acetyltransferase] S-acetyldihydrolipoyllysine

Modules complete in this genome:
  Glycolysis, core module involving three-carbon compounds (M00002)
  Gluconeogenesis, oxaloacetate => fructose-6P (M00003)
  Glycolysis (Embden-Meyerhof pathway), glucose => pyruvate (M00001)
  Pyruvate oxidation, pyruvate => acetyl-CoA (M00307)

Related pathways:
  Citrate cycle (TCA cycle); Pentose phosphate pathway; Starch and sucrose metabolism; Pyruvate metabolism; Propanoate metabolism
